# Starch and sucrose metabolism - Fusobacterium gonidiaformans
KEGG pathway fgo00500
Organism: Fusobacterium gonidiaformans (Prokaryotes > Bacteria > Fusobacteriota > Fusobacterium)
Genes are placed on KEGG's reference pathway by orthology. The organism may not use every step.
Class: Metabolism > Carbohydrate metabolism

## Glycogen biosynthesis, glucose-1P => glycogen/starch (module M00854, complete in this genome)
(1) D-Glucose 1-phosphate => UDP-glucose. UTP + D-Glucose 1-phosphate <=> Diphosphate + UDP-glucose (R00289, EC 2.7.7.9). Catalysed by UTP--glucose-1-phosphate uridylyltransferase: galU (C4N16_04300).
(2) UDP-glucose => Amylose. Reaction R00292. No gene is listed for this step.
(3) From the substrate of step 1: D-Glucose 1-phosphate => ADP-glucose. ATP + D-Glucose 1-phosphate <=> Diphosphate + ADP-glucose (R00948, EC 2.7.7.27). Catalysed by glucose-1-phosphate adenylyltransferase: C4N16_05460, glgD (C4N16_05465).
(4) ADP-glucose => Amylose. ADP-glucose + Amylose <=> ADP + Amylose (R02421, EC 2.4.1.21). Catalysed by starch synthase: C4N16_05470.
(5) Amylose <=> Starch (R02110, EC 2.4.1.18). Catalysed by 1,4-alpha-glucan branching enzyme: C4N16_05455.

## Glycogen degradation, glycogen => glucose-6P (module M00855, partly present)
(1) Starch => D-Glucose 1-phosphate. Starch + Orthophosphate <=> Amylose + D-Glucose 1-phosphate (R02111, EC 2.4.1.1). Catalysed by glycogen phosphorylase: C4N16_05450; 4-alpha-glucanotransferase: malQ (C4N16_06400).
(2) D-Glucose 1-phosphate <=> D-Glucose 6-phosphate (R08639, EC 5.4.2.2). Catalysed by phosphoglucomutase: C4N16_06780.

## Further reactions
- Starch => Maltodextrin. Starch + n H2O <=> (n+1) Maltodextrin (R11261, EC 3.2.1.68). Catalysed by isoamylase: C4N16_05475.
- D-Glucose => D-Glucose 6-phosphate. ATP + D-Glucose <=> ADP + D-Glucose 6-phosphate (R00299, EC 2.7.1.2). Catalysed by glucokinase: C4N16_03065.
- D-Glucose 6-phosphate <=> D-Fructose 6-phosphate (R00771, EC 5.3.1.9). Catalysed by glucose-6-phosphate isomerase: C4N16_01535.
- alpha,alpha-Trehalose => alpha,alpha'-Trehalose 6-phosphate. alpha,alpha-Trehalose + Protein N(pi)-phospho-L-histidine <=> alpha,alpha'-Trehalose 6-phosphate + Protein histidine (R02780, EC 2.7.1.201). Catalysed by sugar PTS system EIIA component: C4N16_06155.
- Maltose => Maltose 6'-phosphate. Protein N(pi)-phospho-L-histidine + Maltose <=> Protein histidine + Maltose 6'-phosphate (R04111, EC 2.7.1.208). Catalysed by alpha-glucoside PTS system EIICB component: C4N16_06390; sugar PTS system EIIA component: C4N16_06155.
- Maltose 6'-phosphate => Maltose. Maltose 6'-phosphate + H2O <=> Maltose + Orthophosphate (R10486, EC 3.1.3.90). Catalysed by maltose 6'-phosphate phosphatase: C4N16_06395.
- Maltose => D-Glucose + Amylose. Amylose + n D-Glucose <=> n Maltose (R05196, EC 2.4.1.25). Catalysed by 4-alpha-glucanotransferase: malQ.

## Modules complete in this genome
- Glycogen biosynthesis, glucose-1P => glycogen/starch (M00854)
